A KEGG organism pathway
Organism: Geobacillus thermocatenulatus (Prokaryotes > Bacteria > Bacilli > Geobacillus)
Projected from a reference pathway through KEGG orthologs, so not all of it need apply to this organism.

## Reaction sequence 1 (genes listed for only part of it)
(1) Pyruvate => (R)-2-Methylmalate. Reaction R07399. No gene is listed for this step.
(2) (R)-2-Methylmalate <=> 2-Methylmaleate. (R)-2-Methylmalate <=> 2-Methylmaleate + H2O (R03896, EC 4.2.1.35). Catalysed by 3-isopropylmalate/(R)-2-methylmalate dehydratase large subunit: GT3921_06165, GT3921_15815; 3-isopropylmalate/(R)-2-methylmalate dehydratase small subunit: GT3921_06170, GT3921_15810.
(3) 2-Methylmaleate <=> D-erythro-3-Methylmalate. 2-Methylmaleate + H2O <=> D-erythro-3-Methylmalate (R03898, EC 4.2.1.35). Catalysed by 3-isopropylmalate/(R)-2-methylmalate dehydratase large subunit: GT3921_06165, GT3921_15815; 3-isopropylmalate/(R)-2-methylmalate dehydratase small subunit: GT3921_06170, GT3921_15810.
(4) D-erythro-3-Methylmalate <=> 2-Oxobutanoate. 2-Oxobutanoate + CO2 + NADH + H+ <=> D-erythro-3-Methylmalate + NAD+ (R00994, EC 1.1.1.85). Catalysed by 3-isopropylmalate dehydrogenase: GT3921_06160.

## Further reactions
* Pyruvate => Parapyruvate. Parapyruvate <=> 2 Pyruvate (R00008, EC 4.1.3.17). Catalysed by 4-hydroxy-4-methyl-2-oxoglutarate aldolase: GT3921_15960.
* Pyruvate => (S)-2-Acetolactate. (S)-2-Acetolactate + CO2 <=> 2 Pyruvate (R00226, EC 2.2.1.6). Catalysed by acetolactate synthase I/II/III large subunit: GT3921_06140, GT3921_09255, GT3921_17340; acetolactate synthase I/III small subunit: GT3921_06145.
* Itaconate <=> Itaconyl-CoA. ATP + Itaconate + CoA <=> ADP + Orthophosphate + Itaconyl-CoA (R02404, EC 6.2.1.5). Catalysed by succinyl-CoA synthetase alpha subunit: GT3921_13475; succinyl-CoA synthetase beta subunit: GT3921_13480.

This pathway is C5-Branched dibasic acid metabolism - Geobacillus thermocatenulatus.
KEGG pathway gtm00660
Class: Metabolism > Carbohydrate metabolism
